Organism: Devosia elaeis. Proteins placed by automatic annotation (unreviewed entries).

Sub-pathway: lipid IV(A) from (3R)-3-hydroxytetradecanoyl-[acyl-carrier-protein] and UDP-N-acetyl-alpha-D-glucosamine
Step 1 of 6: acyl-[acyl-carrier-protein]--UDP-N-acetylglucosamine O-acyltransferase (EC 2.3.1.129). Genes: lpxA (A3840_00815, A0A178I4B7)
  a (3R)-hydroxyacyl-[ACP] + UDP-N-acetyl-alpha-D-glucosamine = a UDP-3-O-[(3R)-3-hydroxyacyl]-N-acetyl-alpha-D-glucosamine + holo-[ACP] [RHEA:67812]
Step 2 of 6: UDP-3-O-acyl-N-acetylglucosamine deacetylase (EC 3.5.1.108). Genes: lpxC (A3840_03655, A0A178I2D7)
  a UDP-3-O-[(3R)-3-hydroxyacyl]-N-acetyl-alpha-D-glucosamine + H2O = a UDP-3-O-[(3R)-3-hydroxyacyl]-alpha-D-glucosamine + acetate [RHEA:67816]

Pathway: lipid IV(A) biosynthesis (glycolipid biosynthesis) in Devosia elaeis.
